MapMan bin: Cellular respiration > pyruvate oxidation > mitochondrial pyruvate dehydrogenase complex > regulation
Species: Digitaria exilis
Database: MapMan bin assignment (PLAZA 5.0)
Identifier: 2.2.1.4
Parent bin: Cellular respiration > pyruvate oxidation > mitochondrial pyruvate dehydrogenase complex
Child terms with annotated genes: Cellular respiration > pyruvate oxidation > mitochondrial pyruvate dehydrogenase complex > regulation > pyruvate dehydrogenase kinase (5)

Cellular respiration > pyruvate oxidation > mitochondrial pyruvate dehydrogenase complex > regulation > pyruvate dehydrogenase kinase (5):
- Dexi9A01G0034580
- Dexi2A01G0034570
- Dexi2A01G0034560
- Dexi2B01G0033260
- Dexi9B01G0033320
